Vitamin B6 metabolism - Glaciihabitans sp. INWT7
KEGG pathway gln00750
Organism: Glaciihabitans sp. INWT7 (Prokaryotes > Bacteria > Actinomycetota > Glaciihabitans)
The steps and any description are KEGG's general ones. This genome's genes are matched to them by orthology.
Class: Metabolism > Metabolism of cofactors and vitamins

## Reactions
  2-Oxo-3-hydroxy-4-phosphobutanoate <=> O-Phospho-4-hydroxy-L-threonine. O-Phospho-4-hydroxy-L-threonine + 2-Oxoglutarate <=> 2-Oxo-3-hydroxy-4-phosphobutanoate + L-Glutamate (R05085, EC 2.6.1.52). Catalysed by phosphoserine aminotransferase: F1C58_13305.
  Pyridoxine phosphate => Pyridoxal phosphate. Pyridoxine phosphate + Oxygen <=> Hydrogen peroxide + Pyridoxal phosphate (R00278, EC 1.4.3.5). Catalysed by pyridoxamine 5'-phosphate oxidase: F1C58_03590, F1C58_05440, pdxH (F1C58_13750).
  D-Ribose 5-phosphate + D-Glyceraldehyde 3-phosphate + L-Glutamine => Pyridoxal phosphate. D-Ribose 5-phosphate + D-Glyceraldehyde 3-phosphate + L-Glutamine <=> Pyridoxal phosphate + L-Glutamate + 3 H2O + Orthophosphate (R10089, EC 4.3.3.6). Catalysed by pyridoxal 5'-phosphate synthase pdxS subunit: pdxS (F1C58_08340); pyridoxal 5'-phosphate synthase pdxT subunit: pdxT (F1C58_08335).
  O-Phospho-4-hydroxy-L-threonine => 4-Hydroxy-L-threonine. O-Phospho-4-hydroxy-L-threonine + H2O <=> 4-Hydroxy-L-threonine + Orthophosphate (R05086, EC 4.2.3.1). Catalysed by threonine synthase: F1C58_05475.
  Pyridoxine <=> Pyridoxal. Pyridoxine + NADP+ <=> Pyridoxal + NADPH + H+ (R01708, EC 1.1.1.65). Catalysed by pyridoxine 4-dehydrogenase: F1C58_00830, F1C58_09310.
  Pyridoxine <=> Pyridoxal. Pyridoxine + Oxygen <=> Pyridoxal + Hydrogen peroxide (R01711, EC 1.4.3.5). Catalysed by pyridoxamine 5'-phosphate oxidase: F1C58_03590, F1C58_05440, pdxH.
  Pyridoxamine phosphate => Pyridoxal phosphate. Pyridoxamine phosphate + H2O + Oxygen <=> Pyridoxal phosphate + Ammonia + Hydrogen peroxide (R00277, EC 1.4.3.5). Catalysed by pyridoxamine 5'-phosphate oxidase: F1C58_03590, F1C58_05440, pdxH.
  Pyridoxamine <=> Pyridoxal. Pyridoxamine + H2O + Oxygen <=> Pyridoxal + Ammonia + Hydrogen peroxide (R01710, EC 1.4.3.5). Catalysed by pyridoxamine 5'-phosphate oxidase: F1C58_03590, F1C58_05440, pdxH.

## Modules complete in this genome
  Pyridoxal phosphate biosynthesis, R5P + glyceraldehyde-3P + glutamine => pyridoxal-P (M00916)
